Membrane Lipid Metabolism in Alcanivorax jadensis T9
Subsystem of EMBL GEMs Alcanivorax jadensis T9, a genome-scale metabolic model of Alcanivorax jadensis T9. It holds 53 reactions and 35 genes.
The model file names no subsystems; reactions are grouped by the subsystem or pathway that their identifiers have in BiGG, VMH, KEGG or MetaCyc, so a group may be only a fragment of its pathway.

1. Acyl-CoA dehydrogenase (butanoyl-CoA) (ACOAD1f), EC 1.3.99.3
   Butanoyl-CoA + FAD ⇌ Crotonoyl-CoA + FADH2  (cytosol)
   Genes: T9A_RS02645 [WP_035244913_1] or T9A_RS02660 [WP_035244916_1] or T9A_RS05680 [WP_035245905_1] or T9A_RS09865 [WP_035247762_1] or T9A_RS15725 [WP_035250313_1] or T9A_RS15730 [WP_035250315_1] or T9A_RS15775 [WP_035250334_1] or WP_052042438.1

2. 3-hydroxyacyl-CoA dehydratase (3-hydroxybutanoyl-CoA) (ECOAH1), EC 4.2.1.55
   (S)-3-Hydroxybutanoyl-CoA ⇌ Crotonoyl-CoA + H2O  (cytosol)
   Genes: fadB [WP_035247586_1] or T9A_RS10530 [WP_035248121_1] or fadJ [WP_035248321_1] or T9A_RS15720 [WP_035250311_1] or WP_052042856.1 or WP_084573467.1

3. Acyl-CoA dehydrogenase (hexanoyl-CoA) (ACOAD2f), EC 1.3.99.3
   FAD + Hexanoyl-CoA (n-C6:0CoA) ⇌ FADH2 + Trans-Hex-2-enoyl-CoA  (cytosol)
   Genes: T9A_RS02645 [WP_035244913_1] or T9A_RS02660 [WP_035244916_1] or T9A_RS05680 [WP_035245905_1] or T9A_RS09865 [WP_035247762_1] or T9A_RS15725 [WP_035250313_1] or T9A_RS15730 [WP_035250315_1] or T9A_RS15775 [WP_035250334_1] or WP_052042438.1

4. 3-hydroxyacyl-CoA dehydratase (3-hydroxyhexanoyl-CoA) (ECOAH2), EC 4.2.1.74
   (S)-3-Hydroxyhexanoyl-CoA ⇌ H2O + Trans-Hex-2-enoyl-CoA  (cytosol)
   Genes: fadB [WP_035247586_1] or T9A_RS10530 [WP_035248121_1] or fadJ [WP_035248321_1] or T9A_RS15720 [WP_035250311_1] or WP_052042856.1 or WP_084573467.1

5. Acyl-CoA dehydrogenase (octanoyl-CoA) (ACOAD3f), EC 1.3.99.3
   FAD + Octanoyl-CoA (n-C8:0CoA) ⇌ FADH2 + Trans-Oct-2-enoyl-CoA  (cytosol)
   Genes: T9A_RS02645 [WP_035244913_1] or T9A_RS02660 [WP_035244916_1] or T9A_RS05680 [WP_035245905_1] or T9A_RS09865 [WP_035247762_1] or T9A_RS15725 [WP_035250313_1] or T9A_RS15730 [WP_035250315_1] or WP_052042438.1

6. 3-hydroxyacyl-CoA dehydratase (3-hydroxyoctanoyl-CoA) (ECOAH3), EC 4.2.1.74
   (S)-3-Hydroxyoctanoyl-CoA ⇌ H2O + Trans-Oct-2-enoyl-CoA  (cytosol)
   Genes: fadB [WP_035247586_1] or T9A_RS10530 [WP_035248121_1] or fadJ [WP_035248321_1] or T9A_RS15720 [WP_035250311_1] or WP_052042856.1 or WP_084573467.1

7. Acyl-CoA dehydrogenase (dodecanoyl-CoA) (ACOAD5f), EC 1.3.99.3
   Dodecanoyl-CoA (n-C12:0CoA) + FAD → Trans-Dodec-2-enoyl-CoA + FADH2  (cytosol)
   Genes: T9A_RS02645 [WP_035244913_1] or T9A_RS02660 [WP_035244916_1] or T9A_RS05680 [WP_035245905_1] or T9A_RS09865 [WP_035247762_1] or T9A_RS15725 [WP_035250313_1] or T9A_RS15730 [WP_035250315_1] or WP_052042438.1

8. 3-hydroxyacyl-CoA dehydratase (3-hydroxydodecanoyl-CoA) (ECOAH5), EC 4.2.1.74
   (S)-3-Hydroxydodecanoyl-CoA ⇌ Trans-Dodec-2-enoyl-CoA + H2O  (cytosol)
   Genes: fadB [WP_035247586_1] or T9A_RS10530 [WP_035248121_1] or fadJ [WP_035248321_1] or T9A_RS15720 [WP_035250311_1] or WP_052042856.1 or WP_084573467.1

9. Acyl-CoA dehydrogenase (tetradecanoyl-CoA) (ACOAD6f), EC 1.3.99.3
   FAD + Tetradecanoyl-CoA (n-C14:0CoA) ⇌ FADH2 + Trans-Tetradec-2-enoyl-CoA  (cytosol)
   Genes: T9A_RS02645 [WP_035244913_1] or T9A_RS02660 [WP_035244916_1] or T9A_RS05680 [WP_035245905_1] or T9A_RS09865 [WP_035247762_1] or T9A_RS15725 [WP_035250313_1] or T9A_RS15730 [WP_035250315_1] or WP_052042438.1

10. 3-cis-2-trans-enoyl-CoA isomerase (CTECOAI6), EC 5.3.3.8
   Tetradecenoyl-CoA (n-C14:1CoA) ⇌ Trans-Tetradec-2-enoyl-CoA  (cytosol)
   Genes: T9A_RS05390 [WP_035245811_1] or T9A_RS10530 [WP_035248121_1] or T9A_RS15720 [WP_035250311_1] or WP_052042856.1 or WP_084573467.1

11. 3-hydroxyacyl-CoA dehydratase (3-hydroxytetradecanoyl-CoA) (ECOAH6), EC 4.2.1.74
   (S)-3-Hydroxytetradecanoyl-CoA ⇌ H2O + Trans-Tetradec-2-enoyl-CoA  (cytosol)
   Genes: fadB [WP_035247586_1] or T9A_RS10530 [WP_035248121_1] or fadJ [WP_035248321_1] or T9A_RS15720 [WP_035250311_1] or WP_052042856.1 or WP_084573467.1

12. Acyl-CoA dehydrogenase (octadecanoyl-CoA) (ACOAD8f)
   FAD + Stearoyl-CoA (n-C18:0CoA) ⇌ FADH2 + Trans-Octadec-2-enoyl-CoA  (cytosol)
   Genes: T9A_RS02645 [WP_035244913_1] or T9A_RS02660 [WP_035244916_1] or T9A_RS05680 [WP_035245905_1] or T9A_RS09865 [WP_035247762_1] or T9A_RS15725 [WP_035250313_1] or T9A_RS15730 [WP_035250315_1] or WP_052042438.1

13. 3-cis-2-trans-enoyl-CoA isomerase (CTECOAI8), EC 5.3.3.8
   Octadecenoyl-CoA (n-C18:1CoA) ⇌ Trans-Octadec-2-enoyl-CoA  (cytosol)
   Genes: T9A_RS05390 [WP_035245811_1] or T9A_RS10530 [WP_035248121_1] or T9A_RS15720 [WP_035250311_1] or WP_052042856.1 or WP_084573467.1

14. 3-hydroxyacyl-CoA dehydratase (3-hydroxyoctadecanoyl-CoA) (ECOAH8), EC 4.2.1.134
   (S)-3-Hydroxyoctadecanoyl-CoA ⇌ H2O + Trans-Octadec-2-enoyl-CoA  (cytosol)
   Genes: T9A_RS10530 [WP_035248121_1] or fadJ [WP_035248321_1] or T9A_RS15720 [WP_035250311_1] or WP_052042856.1 or WP_084573467.1

15. 3-cis-2-trans-enoyl-CoA isomerase (CTECOAI7), EC 5.3.3.8
   Hexadecenoyl-CoA (n-C16:1CoA) ⇌ Trans-Hexadec-2-enoyl-CoA  (cytosol)
   Genes: T9A_RS05390 [WP_035245811_1] or T9A_RS10530 [WP_035248121_1] or T9A_RS15720 [WP_035250311_1] or WP_052042856.1 or WP_084573467.1

16. Acyl-CoA dehydrogenase (hexadecanoyl-CoA) (ACOAD7f), EC 1.3.99.3
   FAD + Palmitoyl-CoA (n-C16:0CoA) ⇌ FADH2 + Trans-Hexadec-2-enoyl-CoA  (cytosol)
   Genes: T9A_RS02645 [WP_035244913_1] or T9A_RS02660 [WP_035244916_1] or T9A_RS05680 [WP_035245905_1] or T9A_RS09865 [WP_035247762_1] or T9A_RS15725 [WP_035250313_1] or T9A_RS15730 [WP_035250315_1] or WP_052042438.1

17. 3-hydroxyacyl-CoA dehydratase (3-hydroxyhexadecanoyl-CoA) (ECOAH7), EC 4.2.1.74
   (S)-3-Hydroxyhexadecanoyl-CoA ⇌ H2O + Trans-Hexadec-2-enoyl-CoA  (cytosol)
   Genes: fadB [WP_035247586_1] or T9A_RS10530 [WP_035248121_1] or fadJ [WP_035248321_1] or T9A_RS15720 [WP_035250311_1] or WP_052042856.1 or WP_084573467.1

18. Acetyl-CoA C-acetyltransferase (ACACT1r), EC 2.3.1.9
   2 Acetyl-CoA ⇌ Acetoacetyl-CoA + CoA  (cytosol)
   Genes: T9A_RS09250 [WP_035247509_1] or fadA [WP_035247589_1] or T9A_RS13980 [WP_035249602_1] or T9A_RS15780 [WP_035250337_1] or fadI [WP_052042844_1]

19. 3-hydroxyacyl-CoA dehydrogenase (acetoacetyl-CoA) (HACD1), EC 1.1.1.35
   Acetoacetyl-CoA + H+ + NADH ⇌ (S)-3-Hydroxybutanoyl-CoA + NAD+  (cytosol)
   Genes: fadJ [WP_035248321_1]

20. 3-hydroxyacyl-CoA dehydrogenase (acetoacetyl-CoA) (HACD1i), EC 1.1.1.35
   (S)-3-Hydroxybutanoyl-CoA + NAD+ → Acetoacetyl-CoA + H+ + NADH  (cytosol)
   Genes: T9A_RS05390 [WP_035245811_1] or fadB [WP_035247586_1] or fadJ [WP_035248321_1] or T9A_RS13565 [WP_035249419_1] or T9A_RS15720 [WP_035250311_1]

21. 3-ketoacyl-CoA thiolase (KAT1), EC 2.3.1.9
   Acetoacetyl-CoA + CoA → 2 Acetyl-CoA  (cytosol)
   Genes: fadA [WP_035247589_1] or T9A_RS13480 [WP_035249389_1] or fadI [WP_052042844_1]

22. Acetyl-CoA C-acyltransferase (butanoyl-CoA) (r) (ACACT2r), EC 2.3.1.9
   Acetyl-CoA + Butanoyl-CoA ⇌ 3-Oxohexanoyl-CoA + CoA  (cytosol)
   Genes: T9A_RS06530 [WP_035246147_1] or fadA [WP_035247589_1] or T9A_RS13980 [WP_035249602_1] or fadI [WP_052042844_1]

23. 3-hydroxyacyl-CoA dehydrogenase (3-oxohexanoyl-CoA) (HACD2), EC 1.1.1.35
   3-Oxohexanoyl-CoA + H+ + NADH ⇌ (S)-3-Hydroxyhexanoyl-CoA + NAD+  (cytosol)
   Genes: fadJ [WP_035248321_1]

24. 3-hydroxyacyl-CoA dehydrogenase (3-oxohexanoyl-CoA) (HACD2i), EC 1.1.1.35
   (S)-3-Hydroxyhexanoyl-CoA + NAD+ → 3-Oxohexanoyl-CoA + H+ + NADH  (cytosol)
   Genes: T9A_RS05390 [WP_035245811_1] or fadB [WP_035247586_1] or fadJ [WP_035248321_1] or T9A_RS13565 [WP_035249419_1] or T9A_RS15720 [WP_035250311_1]

25. Acetyl-CoA C-acyltransferase (hexanoyl-CoA) (r) (ACACT3r), EC 2.3.1.9
   Acetyl-CoA + Hexanoyl-CoA (n-C6:0CoA) ⇌ 3-Oxooctanoyl-CoA + CoA  (cytosol)
   Genes: T9A_RS06530 [WP_035246147_1] or fadA [WP_035247589_1] or T9A_RS13980 [WP_035249602_1] or fadI [WP_052042844_1]

26. 3-hydroxyacyl-CoA dehydrogenase (3-oxooctanoyl-CoA) (HACD3), EC 1.1.1.35
   3-Oxooctanoyl-CoA + H+ + NADH ⇌ (S)-3-Hydroxyoctanoyl-CoA + NAD+  (cytosol)
   Genes: fadJ [WP_035248321_1]

27. 3-hydroxyacyl-CoA dehydrogenase (3-oxooctanoyl-CoA) (HACD3i), EC 1.1.1.35
   (S)-3-Hydroxyoctanoyl-CoA + NAD+ → 3-Oxooctanoyl-CoA + H+ + NADH  (cytosol)
   Genes: T9A_RS05390 [WP_035245811_1] or fadB [WP_035247586_1] or fadJ [WP_035248321_1] or T9A_RS13565 [WP_035249419_1] or T9A_RS15720 [WP_035250311_1]

28. Acetyl-CoA C-acyltransferase (octanoyl-CoA) (r) (ACACT4r), EC 2.3.1.9
   Acetyl-CoA + Octanoyl-CoA (n-C8:0CoA) ⇌ 3-Oxodecanoyl-CoA + CoA  (cytosol)
   Genes: T9A_RS06530 [WP_035246147_1] or fadA [WP_035247589_1] or T9A_RS13980 [WP_035249602_1] or fadI [WP_052042844_1]

29. 3-hydroxyacyl-CoA dehydrogenase (3-oxodecanoyl-CoA) (HACD4), EC 1.1.1.35
   3-Oxodecanoyl-CoA + H+ + NADH ⇌ (S)-3-Hydroxydecanoyl-CoA + NAD+  (cytosol)
   Genes: fadJ [WP_035248321_1]

30. 3-hydroxyacyl-CoA dehydratase (3-hydroxydecanoyl-CoA) (ECOAH4), EC 4.2.1.74
   (S)-3-Hydroxydecanoyl-CoA ⇌ Trans-Dec-2-enoyl-CoA + H2O  (cytosol)
   Genes: fadB [WP_035247586_1] or T9A_RS10530 [WP_035248121_1] or fadJ [WP_035248321_1] or T9A_RS15720 [WP_035250311_1] or WP_052042856.1 or WP_084573467.1

31. Acyl-CoA dehydrogenase (decanoyl-CoA) (ACOAD4f), EC 1.3.99.3
   Decanoyl-CoA (n-C10:0CoA) + FAD ⇌ Trans-Dec-2-enoyl-CoA + FADH2  (cytosol)
   Genes: T9A_RS02645 [WP_035244913_1] or T9A_RS02660 [WP_035244916_1] or T9A_RS05680 [WP_035245905_1] or T9A_RS09865 [WP_035247762_1] or T9A_RS15725 [WP_035250313_1] or T9A_RS15730 [WP_035250315_1] or WP_052042438.1

32. 3-hydroxyacyl-CoA dehydrogenase (3-oxodecanoyl-CoA) (HACD4i), EC 1.1.1.35
   (S)-3-Hydroxydecanoyl-CoA + NAD+ → 3-Oxodecanoyl-CoA + H+ + NADH  (cytosol)
   Genes: T9A_RS05390 [WP_035245811_1] or fadB [WP_035247586_1] or fadJ [WP_035248321_1] or T9A_RS13565 [WP_035249419_1] or T9A_RS15720 [WP_035250311_1]

33. Acetyl-CoA C-acyltransferase (dodecanoyl-CoA) (r) (ACACT6r), EC 2.3.1.9
   Acetyl-CoA + Dodecanoyl-CoA (n-C12:0CoA) ⇌ 3-Oxotetradecanoyl-CoA + CoA  (cytosol)
   Genes: fadA [WP_035247589_1] or T9A_RS13980 [WP_035249602_1] or fadI [WP_052042844_1]

34. 3-hydroxyacyl-CoA dehydrogenase (3-oxotetradecanoyl-CoA) (HACD6), EC 1.1.1.35
   3-Oxotetradecanoyl-CoA + H+ + NADH ⇌ (S)-3-Hydroxytetradecanoyl-CoA + NAD+  (cytosol)
   Genes: fadJ [WP_035248321_1]

35. 3-hydroxyacyl-CoA dehydrogenase (3-oxotetradecanoyl-CoA) (HACD6i), EC 1.1.1.35
   (S)-3-Hydroxytetradecanoyl-CoA + NAD+ → 3-Oxotetradecanoyl-CoA + H+ + NADH  (cytosol)
   Genes: T9A_RS05390 [WP_035245811_1] or fadB [WP_035247586_1] or fadJ [WP_035248321_1] or T9A_RS13565 [WP_035249419_1] or T9A_RS15720 [WP_035250311_1]

36. Acetyl-CoA C-acyltransferase (tetradecanoyl-CoA) (r) (ACACT7r), EC 2.3.1.9
   Acetyl-CoA + Tetradecanoyl-CoA (n-C14:0CoA) ⇌ 3-Oxohexadecanoyl-CoA + CoA  (cytosol)
   Genes: T9A_RS06530 [WP_035246147_1] or fadA [WP_035247589_1] or T9A_RS13980 [WP_035249602_1] or fadI [WP_052042844_1]

37. 3-hydroxyacyl-CoA dehydrogenase (3-oxohexadecanoyl-CoA) (HACD7), EC 1.1.1.35
   3-Oxohexadecanoyl-CoA + H+ + NADH ⇌ (S)-3-Hydroxyhexadecanoyl-CoA + NAD+  (cytosol)
   Genes: fadJ [WP_035248321_1]

38. 3-hydroxyacyl-CoA dehydrogenase (3-oxohexadecanoyl-CoA) (HACD7i), EC 1.1.1.35
   (S)-3-Hydroxyhexadecanoyl-CoA + NAD+ → 3-Oxohexadecanoyl-CoA + H+ + NADH  (cytosol)
   Genes: T9A_RS05390 [WP_035245811_1] or fadB [WP_035247586_1] or fadJ [WP_035248321_1] or T9A_RS13565 [WP_035249419_1] or T9A_RS15720 [WP_035250311_1]

39. Acetyl-CoA acyltransferase (hexadecanoyl-CoA), (r) (ACACT8r)
   3-Oxooctadecanoyl-CoA + CoA ⇌ Acetyl-CoA + Palmitoyl-CoA (n-C16:0CoA)  (cytosol)
   Genes: fadA [WP_035247589_1] or T9A_RS13980 [WP_035249602_1] or fadI [WP_052042844_1]

40. Acetyl-CoA carboxylase (ACCOAC), EC 6.4.1.2
   Acetyl-CoA + ATP + Bicarbonate → ADP + H+ + Malonyl-CoA + Phosphate  (cytosol)
   Genes: accD [WP_035244153_1] and T9A_RS02090 [WP_035244639_1] and accB [WP_035250186_1] and accC [WP_035250187_1]

41. Malonyl-CoA-ACP transacylase (MCOATA), EC 2.3.1.86
   Acyl carrier protein + Malonyl-CoA ⇌ CoA + Malonyl-[acyl-carrier protein]  (cytosol)
   Genes: fabD [WP_035247332_1] or (fabD [WP_035247332_1] and acpP [WP_035247337_1])

42. Beta-ketoacyl-ACP synthase (KAS14), EC 2.3.1.86
   Acetyl-ACP + H+ + Malonyl-[acyl-carrier protein] → Acyl carrier protein + Acetoacetyl-ACP + CO2  (cytosol)
   Genes: T9A_RS00020 [WP_035244038_1] or fabB [WP_035246705_1] or T9A_RS13475 [WP_035249387_1] or WP_084573451.1

43. Acetyl-CoA ACP transacylase (ACOATA), EC 2.3.1.86
   Acyl carrier protein + Acetyl-CoA ⇌ Acetyl-ACP + CoA  (cytosol)
   Genes: T9A_RS00020 [WP_035244038_1] or fabB [WP_035246705_1] or T9A_RS13475 [WP_035249387_1]

44. Beta-ketoacyl-ACP synthase (2) (KAS15), EC 2.3.1.180
   Acetyl-CoA + H+ + Malonyl-[acyl-carrier protein] → Acetoacetyl-ACP + CO2 + CoA  (cytosol)
   Genes: T9A_RS00020 [WP_035244038_1]

45. 3-hydroxy-myristoyl-ACP synthesis (KAS16)
   Dodecanoyl-ACP (n-C12:0ACP) + 2 H+ + Malonyl-[acyl-carrier protein] + NADPH → (R)-3-Hydroxytetradecanoyl-[acyl-carrier protein] + Acyl carrier protein + CO2 + NADP+  (cytosol)
   Genes: fabG [WP_035247334_1] and WP_084573451.1

46. Malonyl-ACP decarboxylase (MACPD), EC 4.1.1.87
   H+ + Malonyl-[acyl-carrier protein] → Acetyl-ACP + CO2  (cytosol)
   Genes: T9A_RS00020 [WP_035244038_1] or fabB [WP_035246705_1]

47. Acetyl-CoA C-acyltransferase (decanoyl-CoA) (r) (ACACT5r), EC 2.3.1.9
   3-Oxododecanoyl-CoA + CoA → Acetyl-CoA + Decanoyl-CoA (n-C10:0CoA)  (cytosol)
   Genes: fadA [WP_035247589_1] or T9A_RS13980 [WP_035249602_1] or fadI [WP_052042844_1]

48. CDP-Diacylglycerol pyrophostatase (Ecoli) (CDAPPA_EC)
   H2O + 0.02 CDPdiacylglycerol (E coli) → CMP + 2 H+ + 0.02 Phosphatidate (E.coli)  (cytosol)

49. CDP-Diacylglycerol synthetase (Ecoli) (DASYN_EC)
   CTP + H+ + 0.02 Phosphatidate (E.coli) ⇌ Diphosphate + 0.02 CDPdiacylglycerol (E coli)  (cytosol)
   Genes: T9A_RS02145 [WP_035244656_1]

50. 3-hydroxyacyl-CoA dehydrogenase (3-oxododecanoyl-CoA) (HACD5), EC 1.1.1.35
   3-Oxododecanoyl-CoA + H+ + NADH ⇌ (S)-3-Hydroxydodecanoyl-CoA + NAD+  (cytosol)
   Genes: fadJ [WP_035248321_1]

51. 3-hydroxyacyl-CoA dehydrogenase (3-oxododecanoyl-CoA) (HACD5i), EC 1.1.1.35
   (S)-3-Hydroxydodecanoyl-CoA + NAD+ → 3-Oxododecanoyl-CoA + H+ + NADH  (cytosol)
   Genes: T9A_RS05390 [WP_035245811_1] or fadB [WP_035247586_1] or fadJ [WP_035248321_1] or T9A_RS13565 [WP_035249419_1] or T9A_RS15720 [WP_035250311_1]

52. 3-hydroxyacyl-CoA dehydrogenase (3-oxooctadecanoyl-CoA), peroxisomal (HACD8), EC 1.1.1.35
   3-Oxooctadecanoyl-CoA + H+ + NADH ⇌ (S)-3-Hydroxyoctadecanoyl-CoA + NAD+  (cytosol)
   Genes: fadJ [WP_035248321_1]

53. 3-hydroxyacyl-CoA dehydrogenase (3-oxooctadecanoyl-CoA) (HACD8i), EC 1.1.1.35
   (S)-3-Hydroxyoctadecanoyl-CoA + NAD+ → 3-Oxooctadecanoyl-CoA + H+ + NADH  (cytosol)
   Genes: T9A_RS05390 [WP_035245811_1] or fadJ [WP_035248321_1] or T9A_RS15720 [WP_035250311_1]